Lipoprotein biosynthesis (signal peptide cleavage) in Gordonia spumicola

Class: Protein modification. Proteins placed by automatic annotation (unreviewed entries).

Other members. Genes: lspA (nbrc107696_27310, A0A7I9VAE2), lspA (nbrc107696_34000, A0A7I9VCD9), lspA (nbrc107696_37640, A0A7I9VD79)
